Tetrahydrofolate interconversion in Flavobacterium columnare

Class: One-carbon metabolism. Proteins placed by automatic annotation (unreviewed entries).

Member: glycine hydroxymethyltransferase (EC 2.1.2.1). Genes: glyA (EH230_05005, A0A2N9PBR1)
  (6R)-5,10-methylene-5,6,7,8-tetrahydrofolate + glycine + H2O = (6S)-5,6,7,8-tetrahydrofolate + L-serine [RHEA:15481]
Member: methylenetetrahydrofolate reductase (NADH) (EC 1.5.1.54); methylenetetrahydrofolate reductase [NAD(P)H] (EC 1.5.1.20). Genes: metF (EH230_11175, A0A437UCQ9)
  (6S)-5-methyl-5,6,7,8-tetrahydrofolate + NAD(+) = (6R)-5,10-methylene-5,6,7,8-tetrahydrofolate + NADH + H(+) [RHEA:19821]
Member: methenyltetrahydrofolate cyclohydrolase (EC 3.5.4.9); methylenetetrahydrofolate dehydrogenase (NADP(+)) (EC 1.5.1.5). Genes: folD (EH230_01180, A0A2N9PBB7)
  (6R)-5,10-methenyltetrahydrofolate + H2O = (6R)-10-formyltetrahydrofolate + H(+) [RHEA:23700]
  (6R)-5,10-methylene-5,6,7,8-tetrahydrofolate + NADP(+) = (6R)-5,10-methenyltetrahydrofolate + NADPH [RHEA:22812]
